# RNA processing > pre-mRNA splicing > U12-type-intron-specific minor spliceosome > U11/U12 small nuclear ribonucleoprotein particle (snRNP) > protein factor (U11/U12-20K)

Organism: Fragaria vesca
Source: MapMan bin assignment (PLAZA 5.0)

Genes assigned to this bin (1):
- FvH4_6g08160

Identifier: 16.2.4.2.1
Parent bin: RNA processing > pre-mRNA splicing > U12-type-intron-specific minor spliceosome > U11/U12 small nuclear ribonucleoprotein particle (snRNP)
